Pathway: beta-Alanine metabolism - Trueperella bialowiezensis
KEGG pathway tbw00410
Organism: Trueperella bialowiezensis (Prokaryotes > Bacteria > Actinomycetota > Trueperella)
Projected from a reference pathway through KEGG orthologs, so not all of it need apply to this organism.
Class: Metabolism > Metabolism of other amino acids

[Reactions]
- beta-Alanine => Pantothenate. ATP + (R)-Pantoate + beta-Alanine <=> AMP + Diphosphate + Pantothenate (R02473, EC 6.3.2.1). Catalysed by pantoate--beta-alanine ligase: panC (NCTC13354_01385).
- L-Aspartate => beta-Alanine. L-Aspartate <=> beta-Alanine + CO2 (R00489, EC 4.1.1.11). Catalysed by aspartate 1-decarboxylase: panD (NCTC13354_01386).
